MapMan bin: Protein homeostasis > ubiquitin-proteasome system > 26S proteasome > 19S regulatory particle > ATPase components > regulatory component RPT6
Species: Erigeron canadensis
Database: MapMan bin assignment (PLAZA 5.0)
Identifier: 19.2.5.2.1.6
Parent bin: Protein homeostasis > ubiquitin-proteasome system > 26S proteasome > 19S regulatory particle > ATPase components

Genes assigned to this bin (2):
- ECA247G1785
- ECA233G3726
